Urate degradation in Exidia glandulosa HHB12029

Class: Purine metabolism. Proteins placed by automatic annotation (unreviewed entries).

Sub-pathway: (S)-allantoin from urate
Step 1 of 3: factor independent urate hydroxylase (EC 1.7.3.3). Genes: EXIGLDRAFT_740741 (A0A165GHV7)
  urate + O2 + H2O = 5-hydroxyisourate + H2O2 [RHEA:21368]
